One subsystem of AGORA2 Lactobacillus helveticus H10, a genome-scale metabolic model of Lactobacillus helveticus H10, version 2.01: 60 reactions and 50 genes.
Reactions are grouped by the subsystem they have in other AGORA2 strains.

1. 2,3-Cyclic UMP 3-nucleotidohydrolase, EC 3.1.4.16
   2,3-cyclic UMP(1-) + H2O -> 3-UMP(2-) + H+  (cytoplasm)
   Genes: LBHH_RS06205 or WP_014563024.1

2. 2,3-Cyclic CMP 3-nucleotidohydrolase, EC 3.1.4.16
   2,3-Cyclic CMP + H2O -> 3-cmp + H+  (cytoplasm)
   Genes: WP_014563024.1 or LBHH_RS06205

3. 2,3-Cyclic AMP 3-nucleotidohydrolase, EC 3.1.4.16
   2,3-Cyclic AMP + H2O -> 3-AMP(2-) + H+  (cytoplasm)
   Genes: LBHH_RS06205 or WP_014563024.1

4. 2,3-Cyclic GMP 3-nucleotidohydrolase, EC 3.1.4.16
   2,3-Cyclic GMP + H2O -> 3-GMP + H+  (cytoplasm)
   Genes: WP_014563024.1 or LBHH_RS06205

5. Adenylate Kinase, EC 2.7.4.3
   AMP + ATP <-> 2 ADP  (cytoplasm)
   Genes: 767462.3.334_17.peg

6. adenylate kinase (dTTP)
   AMP + dTTP <-> ADP + dTDP  (cytoplasm)
   Genes: 767462.3.334_17.peg

7. adenylate kinase (Inorganic triphosphate), EC 2.7.4.3
   AMP + triphosphate(5-) <-> ADP + Diphosphate  (cytoplasm)
   Genes: AADV52_RS10035 or WP_014563508.1 or LBHH_RS01590

8. Adentylate Kinase (GTP), EC 2.7.4.10, 2.7.4.4
   AMP + GTP <-> ADP + GDP  (cytoplasm)
   Genes: 767462.3.334_17.peg

9. Adenylate Cyclase, EC 4.6.1.1
   ATP -> 3,5-cyclic AMP(1-) + Diphosphate  (cytoplasm)
   Genes: LBHH_RS07760 or WP_023060706.1 or LBHH_RS07760 or WP_023060706.1

10. 3, 5-Cyclic-Nucleotide Phosphodiesterase, EC 3.1.4.17, 3.1.4.53
   3,5-cyclic AMP(1-) + H2O -> AMP + H+  (cytoplasm)
   Genes: WP_014563498.1

11. ADPribose Diphosphatase, EC 3.6.1.13
   ADPribose + H2O -> AMP + 2 H+ + alpha-D-Ribose 5-phosphate  (cytoplasm)
   Genes: WP_003627650.1 or LBHH_RS05820 or LBHH_RS06860 or WP_014563789.1 or WP_014563780.1 or LBHH_RS06655 or WP_014563655.1

12. 3, 5-Bisphosphate Nucleotidase, EC 3.1.3.7, 3.1.3.97
   H2O + adenosine 3,5-bismonophosphate(4-) -> AMP + phosphate  (cytoplasm)

13. 3,5-Cyclic-nucleotide 5-nucleotidohydrolase
   3,5-Cyclic nucleotide + H2O <-> Nucleoside 5-phosphate  (cytoplasm)
   Genes: WP_014563498.1

14. CTP Synthase (NH3), EC 6.3.4.2
   ATP + Ammonium + UTP -> ADP + CTP + 2 H+ + phosphate  (cytoplasm)
   Genes: LBHH_RS01190

15. adenylate kinase (CTP)
   AMP + CTP <-> ADP + CDP  (cytoplasm)
   Genes: 767462.3.334_17.peg

16. Cytidylate Kinase (CMP), EC 2.7.4.14, 2.7.4.25
   ATP + CMP <-> ADP + CDP  (cytoplasm)
   Genes: WP_014563704.1 or LBHH_RS06140

17. Ribonucleoside-Diphosphate Reductase (CDP), EC 1.17.4.1
   CDP + Reduced thioredoxin -> dCDP + H2O + Oxidized thioredoxin  (cytoplasm)
   Genes: (LBHH_RS10000 or LBHH_RS09400) and LBHH_RS09995 and LBHH_RS10005

18. adenylate kinase (dCTP)
   AMP + dCTP <-> ADP + dCDP  (cytoplasm)
   Genes: 767462.3.334_17.peg

19. Cytidylate Kinase (dCMP), EC 2.7.4.13, 2.7.4.14, 2.7.4.25
   ATP + dCMP <-> ADP + dCDP  (cytoplasm)
   Genes: LBHH_RS06140 or WP_014563704.1

20. ribonucleoside-triphosphate reductase (CTP), EC 1.17.4.2
   CTP + Reduced thioredoxin -> dCTP + H2O + Oxidized thioredoxin  (cytoplasm)
   Genes: LBHH_RS00865

21. ITPcytidine 5-phosphotransferase, EC 2.7.4.14
   Cytidine + ITP(3-) -> CMP + H+ + IDP(3-)  (cytoplasm)
   Genes: WP_014563704.1 or LBHH_RS06140

22. Deoxyuridine Kinase (ATP:Deoxyuridine), EC 2.7.1.145, 2.7.1.21
   ATP + Deoxyuridine -> ADP + dUMP + H+  (cytoplasm)
   Genes: LBHH_RS07230 or AADV52_RS04820

23. Thymidylate Synthase, EC 2.1.1.45
   dUMP + 5,10-Methylenetetrahydrofolate -> 7,8-Dihydrofolate + dTMP  (cytoplasm)
   Genes: 767462.3.1383_20.peg

24. DTMP Kinase, EC 2.7.4.12, 2.7.4.13, 2.7.4.9
   ATP + dTMP -> ADP + dTDP  (cytoplasm)
   Genes: LBHH_RS01885 or WP_041809330.1

25. ATP:dUMP Phosphotransferase, EC 3.2.1.18
   ATP + dUMP <-> ADP + dUDP  (cytoplasm)
   Genes: WP_014563381.1 or LBHH_RS09375 or WP_041809733.1 or LBHH_RS04140

26. adenylate kinase (dUTP)
   AMP + dUTP <-> ADP + dUDP  (cytoplasm)
   Genes: 767462.3.334_17.peg

27. Inosine hydrolase, EC 3.2.2.8
   H2O + Inosine -> Hypoxanthine + D-ribose  (cytoplasm)
   Genes: LBHH_RS06635 or LBHH_RS08090 or WP_014563219.1

28. ATP:nucleoside-phosphate phosphotransferase
   ATP + Nucleoside phosphate <-> ADP + Nucleoside diphosphate  (cytoplasm)
   Genes: LBHH_RS04140 or WP_041809733.1 or LBHH_RS09375 or WP_014563381.1

29. NTP phosphohydrolase
   H2O + Nucleoside triphosphate <-> H+ + Nucleoside diphosphate + phosphate  (cytoplasm)
   Genes: AADV52_RS10755

30. 5-Nucleotidase (AMP), EC 3.1.3.5
   AMP + H2O -> Adenosine + phosphate  (cytoplasm)
   Genes: LBHH_RS03455 or LBHH_RS05400

31. Adenosine Kinase, EC 2.7.1.20, 2.7.1.74
   Adenosine + ATP -> ADP + AMP + H+  (cytoplasm)
   Genes: LBHH_RS03090 or WP_041809384.1

32. 3, 5-Cyclic-Nucleotide Phosphodiesterase, EC 3.1.4.17, 3.1.4.35
   3,5-cyclic GMP(1-) + H2O -> GMP + H+  (cytoplasm)
   Genes: WP_014563498.1

33. Guanylate Kinase (GMP:ATP), EC 2.7.4.8
   ATP + GMP <-> ADP + GDP  (cytoplasm)
   Genes: LBHH_RS04140 or WP_041809733.1 or LBHH_RS09375 or WP_014563381.1 or WP_014563381.1 or LBHH_RS09375 or LBHH_RS04140 or WP_041809733.1

34. guanylate kinase (GMPdATP), EC 2.7.4.8
   dATP + GMP <-> dADP + GDP  (cytoplasm)
   Genes: WP_014563381.1 or WP_041809733.1 or LBHH_RS04140 or LBHH_RS09375

35. adenylate kinase (dATP)
   AMP + dATP <-> ADP + dADP  (cytoplasm)
   Genes: 767462.3.334_17.peg

36. ATP:AMP Phosphotransferase Ec:2.7.4.11
   ATP + dAMP(2-) <-> ADP + dADP  (cytoplasm)
   Genes: AADV52_RS10035 or WP_014563508.1 or LBHH_RS01590

37. GMP Reductase, EC 1.7.1.7
   GMP + 2 H+ + NADPH -> IMP + NADP+ + Ammonium  (cytoplasm)
   Genes: 767462.3.2216.peg

38. Adenylosuccinate Synthase, EC 6.3.4.4
   L-aspartate + GTP + IMP -> N6-(1,2-Dicarboxyethyl)-AMP + GDP + 2 H+ + phosphate  (cytoplasm)
   Genes: 767462.3.2215.peg

39. IMP Dehydrogenase, EC 1.1.1.205
   H2O + IMP + NAD+ -> H+ + NADH + Xanthosine 5-phosphate  (cytoplasm)
   Genes: 767462.3.263_19.peg

40. GMP Synthase, EC 6.3.5.2
   ATP + L-glutamine + H2O + Xanthosine 5-phosphate -> AMP + L-glutamate + GMP + 2 H+ + Diphosphate  (cytoplasm)
   Genes: 767462.3.225_17.peg

41. 5-Nucleotidase (GMP), EC 3.1.3.5
   GMP + H2O -> Guanosine + phosphate  (cytoplasm)
   Genes: LBHH_RS05400 or LBHH_RS03455

42. Guanosine ribohydrolase, EC 3.2.2.1
   Guanosine + H2O -> Guanine + D-ribose  (cytoplasm)
   Genes: LBHH_RS06635 or LBHH_RS08090

43. 5-Nucleotidase (XMP), EC 3.1.3.5
   H2O + Xanthosine 5-phosphate -> phosphate + xanthosine  (cytoplasm)
   Genes: LBHH_RS03455 or LBHH_RS05400

44. Xanthosine hydrolase, EC 3.2.2.8
   H2O + xanthosine -> D-ribose + Xanthine  (cytoplasm)
   Genes: LBHH_RS06635 or LBHH_RS08090

45. Ribonucleoside-Diphosphate Reductase (ADP), EC 1.17.4.1
   ADP + Reduced thioredoxin -> dADP + H2O + Oxidized thioredoxin  (cytoplasm)
   Genes: LBHH_RS10005 and (LBHH_RS09400 or LBHH_RS10000) and LBHH_RS09995

46. Ribonucleoside-Diphosphate Reductase (GDP), EC 1.17.4.1
   GDP + Reduced thioredoxin -> dGDP + H2O + Oxidized thioredoxin  (cytoplasm)
   Genes: LBHH_RS10005 and LBHH_RS09995 and (LBHH_RS09400 or LBHH_RS10000)

47. adenylate kinase (dGTP)
   AMP + dGTP <-> ADP + dGDP  (cytoplasm)
   Genes: 767462.3.334_17.peg

48. Deoxyguanylate Kinase (dGMP:ATP), EC 2.7.4.12, 2.7.4.13, 2.7.4.8
   ATP + dGMP <-> ADP + dGDP  (cytoplasm)
   Genes: WP_014563381.1 or LBHH_RS04140 or WP_041809733.1 or LBHH_RS09375 or LBHH_RS04140 or WP_041809733.1 or LBHH_RS09375 or WP_014563381.1

49. Ribonucleoside-Diphosphate Reductase (UDP), EC 1.17.4.1
   Reduced thioredoxin + UDP -> dUDP + H2O + Oxidized thioredoxin  (cytoplasm)
   Genes: LBHH_RS10005 and (LBHH_RS10000 or LBHH_RS09400) and LBHH_RS09995

50. ribonucleoside-triphosphate reductase (ATP), EC 1.17.4.2
   ATP + Reduced thioredoxin -> dATP + H2O + Oxidized thioredoxin  (cytoplasm)
   Genes: LBHH_RS00865

51. ribonucleoside-triphosphate reductase (GTP), EC 1.17.4.2
   GTP + Reduced thioredoxin -> dGTP + H2O + Oxidized thioredoxin  (cytoplasm)
   Genes: LBHH_RS00865

52. ribonucleoside-triphosphate reductase (UTP), EC 1.17.4.2
   Reduced thioredoxin + UTP -> dUTP + H2O + Oxidized thioredoxin  (cytoplasm)
   Genes: LBHH_RS00865

53. Thymidine Kinase (ATP:Thymidine), EC 2.7.1.145, 2.7.1.21
   ATP + Thymidine -> ADP + dTMP + H+  (cytoplasm)
   Genes: LBHH_RS07230 or AADV52_RS04820

54. UMP Kinase, EC 2.7.4.14, 2.7.4.22, 2.7.4.4
   ATP + UMP <-> ADP + UDP  (cytoplasm)
   Genes: LBHH_RS01590 or WP_014563508.1 or AADV52_RS10035 or LBHH_RS09375 or WP_041809733.1 or LBHH_RS04140 or WP_014563381.1

55. Uridine triphosphate:AMP phosphotransferase, EC 2.7.4.10
   AMP + UTP <-> ADP + UDP  (cytoplasm)
   Genes: 767462.3.334_17.peg

56. Deoxyadenosine Deaminase, EC 3.5.4.4
   2-deoxyadenosine + H2O + H+ -> Deoxyinosine + Ammonium  (cytoplasm)
   Genes: LBHH_RS09025 or WP_014564146.1

57. Deoxyadenosine Kinase, EC 2.7.1.145, 2.7.1.74, 2.7.1.76
   ATP + 2-deoxyadenosine -> ADP + dAMP(2-) + H+  (cytoplasm)
   Genes: (LBHH_RS10675 or WP_014564390.1 or LBHH_RS10670) and (LBHH_RS10670 or LBHH_RS10675)

58. 5-Nucleotidase (dAMP), EC 3.1.3.5, 3.1.3.89
   dAMP(2-) + H2O -> 2-deoxyadenosine + phosphate  (cytoplasm)
   Genes: LBHH_RS03455 or LBHH_RS05400

59. 5-Nucleotidase (dGMP), EC 3.1.3.5, 3.1.3.89
   dGMP + H2O -> Deoxyguanosine + phosphate  (cytoplasm)
   Genes: LBHH_RS05400 or LBHH_RS03455

60. ATP:Deoxyguanosine 5-Phosphotransferase, EC 2.7.1.113
   ATP + Deoxyguanosine -> ADP + dGMP + H+  (cytoplasm)
   Genes: ((LBHH_RS10670 or LBHH_RS10675) and (LBHH_RS10675 or LBHH_RS10670 or WP_014564390.1)) or LBHH_RS10675 or LBHH_RS10670

Genes: LBHH_RS06205, WP_014563024.1, 767462.3.334_17.peg, AADV52_RS10035, WP_014563508.1, LBHH_RS01590, LBHH_RS07760, WP_023060706.1, LBHH_RS03090, WP_041809384.1, WP_003627650.1, LBHH_RS05820, LBHH_RS06860, WP_014563789.1, WP_014563780.1, LBHH_RS06655, WP_014563655.1, 767462.3.2215.peg, WP_014563498.1, LBHH_RS01190, WP_014563704.1, LBHH_RS06140, LBHH_RS09025, WP_014564146.1, LBHH_RS10675, WP_014564390.1, LBHH_RS10670, WP_014563381.1, LBHH_RS04140, WP_041809733.1, LBHH_RS09375, LBHH_RS01885, WP_041809330.1, LBHH_RS07230, AADV52_RS04820, 767462.3.2216.peg, 767462.3.225_17.peg, LBHH_RS06635, LBHH_RS08090, 767462.3.263_19.peg, WP_014563219.1, LBHH_RS03455, LBHH_RS05400, AADV52_RS10755, LBHH_RS10005, LBHH_RS09400, LBHH_RS10000, LBHH_RS09995, LBHH_RS00865, 767462.3.1383_20.peg

Subsystem: Nucleotide interconversion